Carbohydrate-active enzymes of one genome, by CAZy family (locus or protein name [GenBank protein]).
Glycoside Hydrolases (GH) in 45 proteins; GlycosylTransferases (GT) in 95 proteins; Carbohydrate Esterases (CE) in 6 proteins; Carbohydrate-Binding Modules (CBM) in 12 proteins

GH1 (1): RW095_18085 [WOD17335.1]
GH2 (1): RW095_26450 [WOD19755.1]
GH3 (2): RW095_07050 [WOD13724.1]; RW095_23865 (NagZ) [WOD19291.1]
GH8 (1): RW095_18365 (BcsZ) [WOD15269.1]
GH13 (5): RW095_16240 (TreS) [WOD14895.1]; RW095_16215 (TreY) [WOD14890.1]; RW095_21500 [WOD15817.1]; RW095_38575 [WOD18619.1]; RW095_21495 [WOD15816.1]
GH15 (1): RW095_40250 [WOD18916.1]
GH23 (4): RW095_10345 [WOD17258.1]; RW095_34190 [WOD17826.1]; RW095_34130 [WOD17814.1]; RW095_31070 [WOD20613.1]
GH23+CBM50+CBM50 (1): RW095_24005 [WOD19314.1]
GH28 (1): RW095_09350 [WOD16137.1]
GH37 (2): RW095_21120 (TreA) [WOD15747.1]; RW095_20980 (TreF) [WOD15724.1]
GH42 (1): RW095_10925 [WOD16416.1]
GH73 (2): RW095_34415 (FlgJ) [WOD17870.1]; RW095_38835 (fragment) [WOD18659.1]
GH77 (1): RW095_16220 (MalQ) [WOD14891.1]
GH88 (1): RW095_05165 (fragment) [WOD13428.1]
GH102 (1): RW095_33105 [WOD17632.1]
GH103 (1): RW095_23415 (MltB) [WOD19207.1]
GH108 (2): RW095_13150 [WOD16815.1]; RW095_26965 [WOD19854.1]
GH133 (1): RW095_13795 [WOD16935.1]
GH176 (1): RW095_20335 [WOD15613.1]
GHnc (7): RW095_02805 [WOD14426.1]; RW095_21545 [WOD15824.1]; RW095_34985 [WOD17979.1]; RW095_12695 [WOD16731.1]; RW095_13790 [WOD16934.1]; RW095_22140 [WOD15932.1]; RW095_27810 (MltG) [WOD20011.1]
GHnc+CE21 (1): RW095_30460 [WOD20502.1]
GHnc+GH13 (1): RW095_16245 [WOD14896.1]
GT1 (1): RW095_02145 [WOD14315.1]
GT2 (28): RW095_39065 [WOD18701.1]; RW095_38945 [WOD18681.1]; RW095_02135 [WOD14313.1]; RW095_20265 [WOD15601.1]; RW095_26510 [WOD19767.1]; RW095_10630 [WOD16362.1]; RW095_00410 [WOD14033.1]; RW095_26435 [WOD19752.1]; RW095_39090 [WOD18706.1]; RW095_01870 [WOD14274.1]; RW095_34280 [WOD17844.1]; RW095_18905 [WOD15366.1]; RW095_26255 [WOD19718.1]; RW095_18375 (BcsA) [WOD15271.1]; RW095_38940 [WOD18680.1]; RW095_38780 [WOD18650.1]; RW095_40325 [WOD18930.1]; RW095_10660 [WOD16368.1]; RW095_15045 [WOD17309.1]; RW095_23080 [WOD19146.1]; RW095_13845 [WOD16945.1]; RW095_32470 [WOD17517.1]; RW095_09980 [WOD16253.1]; RW095_27200 [WOD19899.1]; RW095_27920 [WOD20786.1]; RW095_31530 [WOD20696.1]; RW095_38955 [WOD20872.1]; RW095_31520 [WOD20695.1]
GT4 (28): RW095_03535 [WOD14532.1]; RW095_26490 [WOD19763.1]; RW095_09970 [WOD16251.1]; RW095_00180 [WOD14001.1]; RW095_37965 [WOD18539.1]; RW095_26410 [WOD19747.1]; RW095_38030 [WOD18550.1]; RW095_09990 [WOD16254.1]; RW095_26500 [WOD19765.1]; RW095_10640 [WOD16364.1]; RW095_40350 [WOD18934.1]; RW095_10480 [WOD16337.1]; RW095_23955 [WOD19305.1]; RW095_38025 [WOD18549.1]; RW095_34585 [WOD17903.1]; RW095_26415 [WOD19748.1]; RW095_10670 [WOD16370.1]; RW095_26485 [WOD19762.1]; RW095_39085 [WOD18705.1]; RW095_38050 [WOD18553.1]; RW095_40765 [WOD19007.1]; RW095_27935 [WOD20033.1]; RW095_30435 (PelF) [WOD20498.1]; RW095_28530 [WOD20144.1]; RW095_27940 [WOD20034.1]; RW095_27860 [WOD20021.1]; RW095_40335 [WOD20884.1]; RW095_38075 [WOD20856.1]
GT4+GT4 (1): RW095_27970 [WOD20040.1]
GT5 (2): RW095_21185 (GlgA) [WOD15758.1]; RW095_30310 (GlgA) [WOD20475.1]
GT9 (7): RW095_39105 (WaaC) [WOD18708.1]; RW095_10665 [WOD16369.1]; RW095_10650 (WaaF) [WOD16366.1]; RW095_17080 [WOD15045.1]; RW095_39710 (WaaC) [WOD18820.1]; RW095_32070 (WaaF) [WOD17445.1]; RW095_40340 [WOD18932.1]
GT19 (1): RW095_25990 (LpxB) [WOD19673.1]
GT20 (3): RW095_40010 (OtsA) [WOD18870.1]; RW095_23945 (OtsA) [WOD19303.1]; RW095_27850 (OtsA) [WOD20019.1]
GT21 (3): RW095_07735 (HpnI) [WOD13823.1]; RW095_28720 (HpnI) [WOD20182.1]; RW095_28745 (HpnI) [WOD20187.1]
GT28 (1): RW095_32970 (MurG) [WOD17611.1]
GT30 (1): RW095_39115 (WaaA) [WOD18710.1]
GT32 (1): RW095_09935 [WOD16244.1]
GT35 (2): RW095_18265 [WOD15251.1]; RW095_11860 [WOD16583.1]
GT41 (4): RW095_24815 [WOD19462.1]; RW095_32510 [WOD17525.1]; RW095_34670 [WOD17920.1]; RW095_34650 [WOD17916.1]
GT51 (4): RW095_33645 [WOD17729.1]; RW095_32700 (MtgA) [WOD17563.1]; RW095_28085 [WOD20061.1]; RW095_29180 [WOD20270.1]
GT83 (1): RW095_27215 [WOD19902.1]
GT104 (1): RW095_23885 (EarP) [WOD19295.1]
GT119 (2): RW095_32975 (FtsW) [WOD17612.1]; RW095_35470 (RodA) [WOD18066.1]
GT121 (1): RW095_40345 [WOD18933.1]
GTnc (3): RW095_38065 [WOD20855.1]; RW095_27150 [WOD19889.1]; RW095_27925 [WOD20031.1]
CE4 (3): RW095_03950 [WOD14589.1]; RW095_11925 [WOD16594.1]; RW095_29365 (PuuE) [WOD20305.1]
CE9 (1): RW095_36795 (NagA) [WOD18320.1]
CE11 (1): RW095_32935 (LpxC) [WOD17604.1]
CBM48+GH13 (5): RW095_18270 [WOD15252.1]; RW095_21325 (GlgX) [WOD15783.1]; RW095_16230 (GlgX) [WOD14893.1]; RW095_16235 (GlgB) [WOD14894.1]; RW095_16225 (TreZ) [WOD14892.1]
CBM50 (6): RW095_08960 [WOD16071.1]; RW095_08790 [WOD16037.1]; RW095_24150 [WOD19341.1]; RW095_11875 [WOD16585.1]; RW095_27075 (LysM) [WOD19875.1]; RW095_27380 [WOD20781.1]

The entry described above is Paraburkholderia kirstenboschensis F3.